MapMan bin: Multi-process regulation > Rop-GTPase regulatory system > ROP GTPase effector activities > GTPase effector (RIC)
Species: Oryza alta
Database: MapMan bin assignment (PLAZA 5.0)
Identifier: 27.4.5.2
Parent bin: Multi-process regulation > Rop-GTPase regulatory system > ROP GTPase effector activities

Genes assigned to this bin (18):
GWHGAZTO027594 GWHGAZTO088899 GWHGAZTO006203 GWHGAZTO063946 GWHGAZTO072973 GWHGAZTO016671 GWHGAZTO073701 GWHGAZTO031583 GWHGAZTO068409 GWHGAZTO058531 GWHGAZTO058942 GWHGAZTO091113 GWHGAZTO006628 GWHGAZTO011922 GWHGAZTO043569 GWHGAZTO045597 GWHGAZTO021363 GWHGAZTO077450
